# Citrate cycle (TCA cycle) - Syntrophothermus lipocalidus
KEGG pathway slp00020
Organism: Syntrophothermus lipocalidus (Prokaryotes > Bacteria > Clostridia > Syntrophothermus)
The steps and any description are KEGG's general ones. This genome's genes are matched to them by orthology.
Class: Metabolism > Carbohydrate metabolism

Reactions
Isocitrate <=> Oxalosuccinate. Isocitrate + NADP+ <=> Oxalosuccinate + NADPH + H+ (R01899, EC 1.1.1.42). Catalysed by isocitrate dehydrogenase: Slip_0511.
Oxalosuccinate <=> 2-Oxoglutarate. Oxalosuccinate <=> 2-Oxoglutarate + CO2 (R00268, EC 1.1.1.42). Catalysed by isocitrate dehydrogenase: Slip_0511.
Enzyme N6-(dihydrolipoyl)lysine <=> Enzyme N6-(lipoyl)lysine. Enzyme N6-(dihydrolipoyl)lysine + NAD+ <=> Enzyme N6-(lipoyl)lysine + NADH + H+ (R07618, EC 1.8.1.4). Catalysed by dihydrolipoyl dehydrogenase: Slip_2184.
2-Oxoglutarate <=> Succinyl-CoA. 2 Reduced ferredoxin + Succinyl-CoA + CO2 + 2 H+ <=> 2 Oxidized ferredoxin + 2-Oxoglutarate + CoA (R01197, EC 1.2.7.11, 1.2.7.3). Catalysed by 2-oxoglutarate/2-oxoacid ferredoxin oxidoreductase subunit alpha: Slip_0040, Slip_1772; 2-oxoglutarate/2-oxoacid ferredoxin oxidoreductase subunit beta: Slip_0041, Slip_1762, Slip_1771; 2-oxoglutarate ferredoxin oxidoreductase subunit delta: Slip_0043, Slip_1773; 2-oxoglutarate ferredoxin oxidoreductase subunit gamma: Slip_0042, Slip_1763, Slip_1770.
Fumarate <=> (S)-Malate. (S)-Malate <=> Fumarate + H2O (R01082, EC 4.2.1.2). Catalysed by fumarate hydratase subunit alpha: Slip_2052; fumarate hydratase subunit beta: Slip_2051.
Pyruvate <=> Acetyl-CoA. 2 Reduced ferredoxin + Acetyl-CoA + CO2 + 2 H+ <=> 2 Oxidized ferredoxin + Pyruvate + CoA (R01196, EC 1.2.7.11). Catalysed by 2-oxoglutarate/2-oxoacid ferredoxin oxidoreductase subunit alpha: Slip_0040, Slip_1772; 2-oxoglutarate/2-oxoacid ferredoxin oxidoreductase subunit beta: Slip_0041, Slip_1762, Slip_1771.
